Coenzyme A biosynthesis in Tumebacillus permanentifrigoris

Class: Cofactor biosynthesis. Proteins placed by automatic annotation (unreviewed entries).

Sub-pathway: CoA from (R)-pantothenate
Step 1 of 5: pantothenate kinase (EC 2.7.1.33). Genes: coaX (C7459_101187, A0A316DI73)
  (R)-pantothenate + ATP = (R)-4'-phosphopantothenate + ADP + H(+) [RHEA:16373]
Step 3 of 5: phosphopantothenoylcysteine decarboxylase (EC 4.1.1.36); phosphopantothenate--cysteine ligase (CTP) (EC 6.3.2.5). Genes: coaBC (C7459_109165, A0A316D7U1)
  N-[(R)-4-phosphopantothenoyl]-L-cysteine + H(+) = (R)-4'-phosphopantetheine + CO2 [RHEA:16793]
  (R)-4'-phosphopantothenate + L-cysteine + CTP = N-[(R)-4-phosphopantothenoyl]-L-cysteine + CMP + diphosphate + H(+) [RHEA:19397]
Step 4 of 5: pantetheine-phosphate adenylyltransferase (EC 2.7.7.3). Genes: coaD (C7459_109141, A0A316D8I7)
  (R)-4'-phosphopantetheine + ATP + H(+) = 3'-dephospho-CoA + diphosphate [RHEA:19801]
Step 5 of 5: dephospho-CoA kinase (EC 2.7.1.24). Genes: coaE (C7459_106168, A0A316D9N7)
  3'-dephospho-CoA + ATP = ADP + CoA + H(+) [RHEA:18245]
